PpGpp biosynthesis in Cardiobacterium hominis ATCC 15826

Class: Purine metabolism. Proteins placed by automatic annotation (unreviewed entries).

Sub-pathway: ppGpp from GDP
Step 1 of 1: guanosine-3',5'-bis(diphosphate) 3'-diphosphatase (EC 3.1.7.2). Genes: spoT (HMPREF0198_0588, C8N7W1)
  guanosine 3',5'-bis(diphosphate) + H2O = GDP + diphosphate + H(+) [RHEA:14253]
